MapMan bin: Chromatin organisation > post-translational histone modification > histone acetylation
Species: Lotus japonicus
Database: MapMan bin assignment (MapMan store resource 543)
Identifier: 12.3.2
Parent bin: Chromatin organisation > post-translational histone modification
Child terms with annotated genes: Chromatin organisation > post-translational histone modification > histone acetylation > NuA4 histone acetyltransferase complex (22); Chromatin organisation > post-translational histone modification > histone acetylation > histone acetyltransferase (HAC/HPCAT) (5); Chromatin organisation > post-translational histone modification > histone acetylation > HD1-type histone deacetylase family (33); Chromatin organisation > post-translational histone modification > histone acetylation > HD2-type histone deacetylase (HD2/HDT) (3); Chromatin organisation > post-translational histone modification > histone acetylation > SIRTUIN-type histone deacetylase (SRT) (2)

Chromatin organisation > post-translational histone modification > histone acetylation > NuA4 histone acetyltransferase complex (22):
lotjagi1g1v0016800 lotjagi1g1v0358500 lotjagi2g1v0381400 lotjagi6g1v0032900 lotjagi3g1v0516000 lotjagi4g1v0100000_lc lotjagi4g1v0370900_lc lotjagi1g1v0425600 lotjagi2g1v0074300 lotjagi6g1v0011800 lotjagi1g1v0757000 lotjagi2g1v0381600 lotjagi1g1v0642000 lotjagi5g1v0224500 lotjagi3g1v0100200 lotjagi2g1v0295500 lotjagi4g1v0099900 lotjagi2g1v0247800 lotjagi5g1v0242300 lotjagi6g1v0135200 lotjagi3g1v0083100 lotjagi1g1v0587600

Chromatin organisation > post-translational histone modification > histone acetylation > histone acetyltransferase (HAC/HPCAT) (5):
lotjagi3g1v0338000, lotjagi5g1v0201900_lc, lotjagi5g1v0202100, lotjagi5g1v0202300_lc, lotjagi5g1v0202400_lc

Chromatin organisation > post-translational histone modification > histone acetylation > HD1-type histone deacetylase family (33):
lotjagi5g1v0259700, lotjagi2g1v0102200, lotjagi2g1v0166600_lc, lotjagi5g1v0018700, lotjagi3g1v0394500_lc, lotjagi5g1v0276300, lotjagi4g1v0081200_lc, lotjagi1g1v0417700, lotjagi1g1v0767100, lotjagi4g1v0176600, lotjagi2g1v0405800, lotjagi5g1v0196800, lotjagi5g1v0259800, lotjagi5g1v0221900, lotjagi1g1v0772300, lotjagi4g1v0230000, lotjagi3g1v0181900, lotjagi2g1v0252800, lotjagi1g1v0772200, lotjagi4g1v0254400, lotjagi4g1v0410000, lotjagi1g1v0176200, lotjagi4g1v0264100, lotjagi3g1v0374100, lotjagi3g1v0479900,
lotjagi2g1v0312500, lotjagi4g1v0343000, lotjagi2g1v0234500, lotjagi1g1v0146200, lotjagi5g1v0041400, lotjagi5g1v0356400, lotjagi4g1v0229800, lotjagi2g1v0369500

Chromatin organisation > post-translational histone modification > histone acetylation > HD2-type histone deacetylase (HD2/HDT) (3):
- lotjagi1g1v0680000
- lotjagi3g1v0172700
- lotjagi3g1v0480900

Chromatin organisation > post-translational histone modification > histone acetylation > SIRTUIN-type histone deacetylase (SRT) (2):
- lotjagi1g1v0322700
- lotjagi6g1v0142500
